Gluconeogenesis in Calothrix PCC 7507

Genome GCF_000316575.1 (Cyanobacteriota); 3 of 6 orthologous groups present.

- PpsA, Phosphoenolpyruvate synthase/pyruvate phosphate dikinase (COG0574; EC 2.7.9.1;EC 2.7.9.2): CAL7507_RS09440 (WP_015128235.1, 777 aa), CAL7507_RS16715 (WP_015129665.1, 963 aa), CAL7507_RS22595 (WP_015130805.1, 818 aa)
- Fbp, Fructose-1,6-bisphosphatase (COG0158; EC 3.1.3.11): CAL7507_RS22075 (WP_015130723.1, 349 aa)
- SuhB, Archaeal fructose-1,6-bisphosphatase (COG0483; EC 3.1.3.11): CAL7507_RS23985 (WP_015131078.1, 269 aa), CAL7507_RS25560 (WP_015131381.1, 268 aa)
Not found in this genome: PckA (COG1866), PckG (COG1274), FbpC (COG3855)
